L-arginine biosynthesis in Nocardioides currus

Class: Amino-acid biosynthesis. Proteins placed by automatic annotation (unreviewed entries).

Sub-pathway: N(2)-acetyl-L-ornithine from L-glutamate
Step 1 of 4: amino-acid N-acetyltransferase (EC 2.3.1.1); glutamate N-acetyltransferase (EC 2.3.1.35). Genes: argJ (C7S10_17725, A0A2R7YT42)
  L-glutamate + acetyl-CoA = N-acetyl-L-glutamate + CoA + H(+) [RHEA:24292]
  N(2)-acetyl-L-ornithine + L-glutamate = N-acetyl-L-glutamate + L-ornithine [RHEA:15349]
Step 2 of 4: acetylglutamate kinase (EC 2.7.2.8). Genes: argB (C7S10_17720, A0A2R7YT30)
  N-acetyl-L-glutamate + ATP = N-acetyl-L-glutamyl 5-phosphate + ADP [RHEA:14629]
Step 3 of 4: N-acetyl-gamma-glutamyl-phosphate reductase (EC 1.2.1.38). Genes: argC (C7S10_17735, A0A2R7YTJ9)
  N-acetyl-L-glutamate 5-semialdehyde + phosphate + NADP(+) = N-acetyl-L-glutamyl 5-phosphate + NADPH + H(+) [RHEA:21588]
Step 4 of 4: acetylornithine transaminase (EC 2.6.1.11). Genes: argD (C7S10_17715, A0A2R7YU07)
  N(2)-acetyl-L-ornithine + 2-oxoglutarate = N-acetyl-L-glutamate 5-semialdehyde + L-glutamate [RHEA:18049]

Sub-pathway: carbamoyl phosphate from bicarbonate
Step 1 of 1: carbamoyl-phosphate synthase (glutamine-hydrolyzing) (EC 6.3.5.5). Genes: carA (C7S10_18010, A0A2R7YTA1)
  hydrogencarbonate + L-glutamine + 2 ATP + H2O = carbamoyl phosphate + L-glutamate + 2 ADP + phosphate + 2 H(+) [RHEA:18633]
  L-glutamine + H2O = L-glutamate + NH4(+) [RHEA:15889]
Step 1 of 1: carbamoyl-phosphate synthase (glutamine-hydrolyzing) (EC 6.3.5.5); carbamoyl-phosphate synthase (ammonia) (EC 6.3.4.16). Genes: carB (C7S10_18005, A0A2R7YTI9)
  hydrogencarbonate + L-glutamine + 2 ATP + H2O = carbamoyl phosphate + L-glutamate + 2 ADP + phosphate + 2 H(+) [RHEA:18633]
  hydrogencarbonate + NH4(+) + 2 ATP = carbamoyl phosphate + 2 ADP + phosphate + 2 H(+) [RHEA:18029]

Sub-pathway: L-arginine from L-ornithine and carbamoyl phosphate
Step 2 of 3: argininosuccinate synthase (EC 6.3.4.5). Genes: argG (C7S10_17700, A0A2R7YTC1)
  L-citrulline + L-aspartate + ATP = 2-(N(omega)-L-arginino)succinate + AMP + diphosphate + H(+) [RHEA:10932]
Step 3 of 3: argininosuccinate lyase (EC 4.3.2.1). Genes: argH (C7S10_17680, A0A2R7YT52)
  2-(N(omega)-L-arginino)succinate = fumarate + L-arginine [RHEA:24020]

Not placed at a step:
Other members. Genes: argR (C7S10_17705, A0A2R7YTE0)
